RNA processing > RNA surveillance > exosome complex > associated co-factor activities > SUPERKILLER (SKI) regulation complex > component SKI3
Zea mays, MapMan bin assignment (PLAZA 5.0)

Identifier: 16.4.1.2.6.2
Parent bin: RNA processing > RNA surveillance > exosome complex > associated co-factor activities > SUPERKILLER (SKI) regulation complex

Genes assigned to this bin (1):
- LOC103644768 (tetratricopeptide repeat protein SKI3)
